L-threonine biosynthesis in Micromonospora wenchangensis

Class: Amino-acid biosynthesis. Proteins placed by automatic annotation (unreviewed entries).

Sub-pathway: L-threonine from L-aspartate
Step 1 of 5: aspartate kinase (EC 2.7.2.4). Genes: B5D80_11470 (A0A246RNC0)
  L-aspartate + ATP = 4-phospho-L-aspartate + ADP [RHEA:23776]
Step 2 of 5: aspartate-semialdehyde dehydrogenase (EC 1.2.1.11). Genes: asd (B5D80_11475, A0A246RNC7), asd (B5D80_05665, A0A246RR47), asd (B5D80_02010, A0A246RTF3)
  L-aspartate 4-semialdehyde + phosphate + NADP(+) = 4-phospho-L-aspartate + NADPH + H(+) [RHEA:24284]
Step 3 of 5: homoserine dehydrogenase (EC 1.1.1.3). Genes: B5D80_06200 (A0A246RRD0)
  L-homoserine + NAD(+) = L-aspartate 4-semialdehyde + NADH + H(+) [RHEA:15757]
  L-homoserine + NADP(+) = L-aspartate 4-semialdehyde + NADPH + H(+) [RHEA:15761]
Step 4 of 5: homoserine kinase (EC 2.7.1.39). Genes: thrB (B5D80_06170, A0A246RRD5)
  L-homoserine + ATP = O-phospho-L-homoserine + ADP + H(+) [RHEA:13985]
Step 5 of 5: threonine synthase (EC 4.2.3.1). Genes: B5D80_06195 (A0A246RRE6)
  O-phospho-L-homoserine + H2O = L-threonine + phosphate [RHEA:10840]
